Organism: Brachypodium stacei
Source: PlantRegMap
Method: promoter motif matches that lie in conserved elements or pass the FunTFBS conservation filter

Targets with a functional binding site (FunTFBS) (152):
Brast01G022300, Brast01G035700, Brast01G038700, Brast01G056900, Brast01G071000, Brast01G072300, Brast01G104900, Brast01G178600, Brast01G220100, Brast01G242100, Brast01G243500, Brast01G270900, Brast01G303200, Brast01G303400, Brast01G345000, Brast01G345100, Brast01G351500, Brast01G351600, Brast01G356500, Brast01G364800, Brast01G369000, Brast01G369100, Brast01G376300, Brast01G376800, Brast01G399200,
Brast01G408700, Brast02G031300, Brast02G037600, Brast02G037700, Brast02G071100, Brast02G094900, Brast02G143900, Brast02G171900, Brast02G172100, Brast02G182700, Brast02G183400, Brast02G240800, Brast02G245400, Brast02G291100, Brast02G303300, Brast02G309200, Brast02G333400, Brast02G335100, Brast02G338000, Brast02G356700, Brast02G363500, Brast03G051200, Brast03G068100, Brast03G106800, Brast03G115500,
Brast03G164600, Brast03G165000, Brast03G182500, Brast03G191500, Brast03G221100, Brast03G233700, Brast03G269700, Brast03G301300, Brast03G303800, Brast04G000700, Brast04G030800, Brast04G030900, Brast04G063200, Brast04G070800, Brast04G070900, Brast04G099400, Brast04G206200, Brast04G237300, Brast04G250100, Brast04G258800, Brast04G286200, Brast04G291600, Brast04G331200, Brast04G337500, Brast05G002100,
Brast05G006700, Brast05G016100, Brast05G037100, Brast05G054800, Brast05G108600, Brast05G108700, Brast05G145400, Brast05G165900, Brast05G208400, Brast05G210700, Brast05G210800, Brast05G214000, Brast05G222700, Brast05G226600, Brast05G226700, Brast06G002800, Brast06G081800, Brast06G125700, Brast06G137800, Brast06G196700, Brast06G196800, Brast06G197300, Brast06G201000, Brast06G204900, Brast06G212700,
Brast06G233600, Brast06G247200, Brast07G012900, Brast07G041500, Brast07G041600, Brast07G048000, Brast07G057500, Brast07G060900, Brast07G166800, Brast07G183500, Brast07G196700, Brast07G204700, Brast07G221500, Brast07G221600, Brast07G223400, Brast07G230300, Brast08G002900, Brast08G023900, Brast08G024200, Brast08G029900, Brast08G054500, Brast08G164400, Brast08G172300, Brast08G199000, Brast08G208400,
Brast08G210700, Brast09G016100, Brast09G017300, Brast09G020400, Brast09G031100, Brast09G039500, Brast09G077200, Brast09G087200, Brast09G163000, Brast09G171600, Brast09G178700, Brast09G217600, Brast09G220700, Brast09G236200, Brast09G264100, Brast10G006400, Brast10G009300, Brast10G053200, Brast10G083600, Brast10G091000, Brast10G093600, Brast10G116100, Brast10G151800, Brast10G156300, Brast10G157700,
Brast10G177000, Brast10G201000

Targets with a motif in a conserved element (494):
Brast01G001800, Brast01G005300, Brast01G007500, Brast01G008000, Brast01G011400, Brast01G013300, Brast01G013600, Brast01G015100, Brast01G045900, Brast01G046900, Brast01G048700, Brast01G069800, Brast01G071400, Brast01G076000, Brast01G101000, Brast01G108300, Brast01G110100, Brast01G112100, Brast01G115700, Brast01G122000, Brast01G122200, Brast01G135800, Brast01G135900, Brast01G149500, Brast01G150800,
Brast01G155600, Brast01G158800, Brast01G159500, Brast01G166900, Brast01G174000, Brast01G176000, Brast01G179900, Brast01G180000, Brast01G184800, Brast01G190900, Brast01G191000, Brast01G196500, Brast01G198000, Brast01G199400, Brast01G203500, Brast01G203700, Brast01G209000, Brast01G226200, Brast01G227300, Brast01G227500, Brast01G250800, Brast01G275000, Brast01G277100, Brast01G291400, Brast01G298000,
Brast01G315400, Brast01G317200, Brast01G317300, Brast01G319600, Brast01G329100, Brast01G330000, Brast01G337600, Brast01G349600, Brast01G354900, Brast01G355000, Brast01G359000, Brast01G361800, Brast01G366600, Brast01G366800, Brast01G367200, Brast01G373800, Brast01G386200, Brast01G386900, Brast01G389900, Brast01G401600, Brast01G412000, Brast01G412100, Brast01G412200, Brast01G414400, Brast01G414500,
Brast01G414700, Brast02G001400, Brast02G002000, Brast02G002400, Brast02G009400, Brast02G015600, Brast02G015700, Brast02G027100, Brast02G036900, Brast02G038600, Brast02G043600, Brast02G044900, Brast02G047800, Brast02G053000, Brast02G055700, Brast02G061400, Brast02G066200, Brast02G067100, Brast02G068800, Brast02G078000, Brast02G082300, Brast02G085900, Brast02G096100, Brast02G096400, Brast02G096600,
Brast02G100200, Brast02G101100, Brast02G101800, Brast02G108700, Brast02G113200, Brast02G119800, Brast02G120200, Brast02G127900, Brast02G142100, Brast02G150400, Brast02G150500, Brast02G152000, Brast02G174400, Brast02G176900, Brast02G178000, Brast02G180800, Brast02G183900, Brast02G190000, Brast02G194700, Brast02G202100, Brast02G204700, Brast02G229200, Brast02G245100, Brast02G249000, Brast02G252400,
Brast02G255800, Brast02G256900, Brast02G265900, Brast02G269900, Brast02G272500, Brast02G273400, Brast02G274700, Brast02G279100, Brast02G281900, Brast02G285600, Brast02G291800, Brast02G296800, Brast02G298700, Brast02G301700, Brast02G316000, Brast02G316100, Brast02G317000, Brast02G322600, Brast02G325200, Brast02G340700, Brast02G354700, Brast02G354800, Brast02G370100, Brast02G371900, Brast02G377900,
Brast02G378000, Brast02G381600, Brast02G381700, Brast02G382500, Brast02G390900, Brast03G038300, Brast03G044100, Brast03G047700, Brast03G050400, Brast03G053700, Brast03G070000, Brast03G073100, Brast03G077700, Brast03G078700, Brast03G098800, Brast03G130900, Brast03G134100, Brast03G136900, Brast03G139600, Brast03G144300, Brast03G147100, Brast03G153200, Brast03G165100, Brast03G165200, Brast03G175100,
Brast03G186400, Brast03G190300, Brast03G191100, Brast03G200600, Brast03G202300, Brast03G204900, Brast03G205000, Brast03G205700, Brast03G212600, Brast03G225700, Brast03G250500, Brast03G252000, Brast03G257100, Brast03G262500, Brast03G273600, Brast03G307100, Brast03G307200, Brast03G310900, Brast03G311700, Brast04G001400, Brast04G003500, Brast04G008700, Brast04G019100, Brast04G031800, Brast04G032000,
Brast04G034400, Brast04G045500, Brast04G048100, Brast04G051500, Brast04G052100, Brast04G054000, Brast04G054100, Brast04G070400, Brast04G072100, Brast04G074700, Brast04G076300, Brast04G078800, Brast04G080900, Brast04G085700, Brast04G086500, Brast04G087300, Brast04G088700, Brast04G094500, Brast04G094600, Brast04G098100, Brast04G117500, Brast04G119100, Brast04G121400, Brast04G123100, Brast04G131600,
Brast04G144700, Brast04G153500, Brast04G154200, Brast04G157700, Brast04G159700, Brast04G166500, Brast04G172400, Brast04G175300, Brast04G176900, Brast04G179300, Brast04G191300, Brast04G191400, Brast04G192000, Brast04G199900, Brast04G209100, Brast04G211100, Brast04G218400, Brast04G222400, Brast04G227200, Brast04G227500, Brast04G228900, Brast04G238900, Brast04G247500, Brast04G249300, Brast04G251900,
Brast04G257700, Brast04G266900, Brast04G287400, Brast04G287700, Brast04G290600, Brast04G295400, Brast04G296500, Brast04G299100, Brast04G299600, Brast04G303200, Brast04G308600, Brast04G312300, Brast04G315900, Brast04G327400, Brast04G332700, Brast04G334000, Brast04G334100, Brast05G001200, Brast05G005400, Brast05G005500, Brast05G012700, Brast05G015800, Brast05G017500, Brast05G036500, Brast05G040400,
Brast05G047400, Brast05G116700, Brast05G124000, Brast05G130900, Brast05G133000, Brast05G140000, Brast05G144000, Brast05G146900, Brast05G148600, Brast05G159500, Brast05G175300, Brast05G178400, Brast05G179500, Brast05G189800, Brast05G190100, Brast05G198400, Brast05G199800, Brast05G208300, Brast05G222100, Brast05G237600, Brast05G243800, Brast05G247800, Brast05G251500, Brast05G258500, Brast05G258900,
Brast05G263400, Brast05G264900, Brast05G281800, Brast05G281900, Brast05G292400, Brast06G002300, Brast06G007100, Brast06G014200, Brast06G022900, Brast06G023000, Brast06G028200, Brast06G036400, Brast06G038800, Brast06G038900, Brast06G052600, Brast06G061500, Brast06G064000, Brast06G095600, Brast06G102100, Brast06G108600, Brast06G120400, Brast06G124100, Brast06G129000, Brast06G129100, Brast06G130600,
Brast06G157300, Brast06G166300, Brast06G175100, Brast06G180700, Brast06G188100, Brast06G195000, Brast06G217800, Brast06G230200, Brast06G237800, Brast06G247400, Brast06G247500, Brast07G017100, Brast07G022000, Brast07G028900, Brast07G043000, Brast07G050000, Brast07G050100, Brast07G051100, Brast07G052600, Brast07G067800, Brast07G068400, Brast07G084300, Brast07G089400, Brast07G089800, Brast07G100100,
Brast07G117700, Brast07G136200, Brast07G143500, Brast07G151200, Brast07G159700, Brast07G161900, Brast07G165800, Brast07G165900, Brast07G167200, Brast07G167900, Brast07G172200, Brast07G176200, Brast07G178900, Brast07G188600, Brast07G195000, Brast07G200800, Brast07G218900, Brast07G219000, Brast07G221000, Brast07G230700, Brast07G237300, Brast07G237500, Brast07G237600, Brast08G003300, Brast08G003800,
Brast08G004300, Brast08G006200, Brast08G009400, Brast08G017500, Brast08G020300, Brast08G027200, Brast08G027600, Brast08G028000, Brast08G028100, Brast08G028500, Brast08G032400, Brast08G033400, Brast08G033600, Brast08G033700, Brast08G036200, Brast08G042600, Brast08G046200, Brast08G049100, Brast08G067100, Brast08G071900, Brast08G079100, Brast08G079200, Brast08G086200, Brast08G092800, Brast08G095400,
Brast08G095600, Brast08G099300, Brast08G108400, Brast08G112700, Brast08G117200, Brast08G117400, Brast08G122000, Brast08G124700, Brast08G130500, Brast08G140200, Brast08G166000, Brast08G182400, Brast08G184200, Brast08G186600, Brast08G190300, Brast08G194600, Brast08G199300, Brast08G204300, Brast08G214300, Brast08G222900, Brast08G223000, Brast08G229400, Brast08G231400, Brast08G240500, Brast08G244100,
Brast08G245400, Brast08G247600, Brast09G005700, Brast09G014600, Brast09G018200, Brast09G024700, Brast09G045400, Brast09G082300, Brast09G097300, Brast09G099200, Brast09G099600, Brast09G106800, Brast09G120700, Brast09G123800, Brast09G124000, Brast09G141600, Brast09G145700, Brast09G149100, Brast09G151300, Brast09G152100, Brast09G163700, Brast09G163800, Brast09G167800, Brast09G172000, Brast09G198700,
Brast09G202100, Brast09G206400, Brast09G206500, Brast09G212400, Brast09G213000, Brast09G220500, Brast09G225500, Brast09G227800, Brast09G227900, Brast09G228300, Brast09G230600, Brast09G239000, Brast09G244700, Brast09G244800, Brast09G245700, Brast09G250800, Brast10G010500, Brast10G011000, Brast10G011400, Brast10G014800, Brast10G021700, Brast10G039400, Brast10G039500, Brast10G050900, Brast10G051900,
Brast10G052800, Brast10G060400, Brast10G062900, Brast10G064700, Brast10G064800, Brast10G070700, Brast10G077900, Brast10G080100, Brast10G088300, Brast10G113500, Brast10G128300, Brast10G148500, Brast10G153400, Brast10G153500, Brast10G154700, Brast10G154800, Brast10G166100, Brast10G187500, Brast10G197000

Regulon: Brast03G253800 targets
